Photosynthesis > photophosphorylation > photosystem II > PS-II complex > component PsbW
Lupinus albus, MapMan bin assignment (PLAZA 5.0)

Identifier: 1.1.1.2.11
Parent bin: Photosynthesis > photophosphorylation > photosystem II > PS-II complex

Genes assigned to this bin (3):
- Lalb_Chr01g0019881
- Lalb_Chr06g0162641
- Lalb_Chr20g0107821
